# Fatty acid elongation - Brassica rapa (field mustard)
KEGG pathway brp00062
Organism: Brassica rapa (field mustard) (Eukaryotes > Plants > Eudicots > Mustard family)
Genes are placed on KEGG's reference pathway by orthology. The organism may not use every step.
Class: Metabolism > Lipid metabolism

Reactions:
trans-2,3-Dehydroacyl-CoA => Acyl-CoA. Acyl-CoA + NADP+ <=> trans-2,3-Dehydroacyl-CoA + NADPH + H+ (R07162, EC 1.3.1.38). Catalysed by mitochondrial enoyl-[acyl-carrier protein] reductase / trans-2-enoyl-CoA reductase: 103873568.
trans-Hex-2-enoyl-CoA => Hexanoyl-CoA. trans-Hex-2-enoyl-CoA + NADPH + H+ <=> Hexanoyl-CoA + NADP+ (R06985, EC 1.3.1.38). Catalysed by mitochondrial enoyl-[acyl-carrier protein] reductase / trans-2-enoyl-CoA reductase: 103873568.
trans-Oct-2-enoyl-CoA => Octanoyl-CoA. Octanoyl-CoA + NADP+ <=> trans-Oct-2-enoyl-CoA + NADPH + H+ (R03776, EC 1.3.1.38). Catalysed by mitochondrial enoyl-[acyl-carrier protein] reductase / trans-2-enoyl-CoA reductase: 103873568.
trans-Dec-2-enoyl-CoA => Decanoyl-CoA. Decanoyl-CoA + NADP+ <=> trans-Dec-2-enoyl-CoA + NADPH + H+ (R04753, EC 1.3.1.38). Catalysed by mitochondrial enoyl-[acyl-carrier protein] reductase / trans-2-enoyl-CoA reductase: 103873568.
2-trans-Dodecenoyl-CoA => Lauroyl-CoA. Lauroyl-CoA + NADP+ <=> 2-trans-Dodecenoyl-CoA + NADPH + H+ (R03856, EC 1.3.1.38). Catalysed by mitochondrial enoyl-[acyl-carrier protein] reductase / trans-2-enoyl-CoA reductase: 103873568.
trans-Tetradec-2-enoyl-CoA => Tetradecanoyl-CoA. Tetradecanoyl-CoA + NADP+ <=> trans-Tetradec-2-enoyl-CoA + NADPH + H+ (R03989, EC 1.3.1.38). Catalysed by mitochondrial enoyl-[acyl-carrier protein] reductase / trans-2-enoyl-CoA reductase: 103873568.
trans-Hexadec-2-enoyl-CoA => Palmitoyl-CoA. Palmitoyl-CoA + NADP+ <=> trans-Hexadec-2-enoyl-CoA + NADPH + H+ (R01278, EC 1.3.1.38). Catalysed by mitochondrial enoyl-[acyl-carrier protein] reductase / trans-2-enoyl-CoA reductase: 103873568.
Palmitoyl-CoA => Hexadecanoic acid. Palmitoyl-CoA + H2O <=> CoA + Hexadecanoic acid (R01274, EC 3.1.2.2, 3.1.2.22). Catalysed by acyl-coenzyme A thioesterase 1/2/4: 103844672, 103853313, 103858865; palmitoyl-protein thioesterase: LOC103848757 (103848757), LOC103868109 (103868109), LOC103868101 (103868101), LOC103834013 (103834013), LOC103830254 (103830254), LOC103860915 (103860915), LOC103827656 (103827656), LOC103839533 (103839533), LOC103868136 (103868136).
Malonyl-CoA + Very-long-chain acyl-CoA => Very-long-chain 3-oxoacyl-CoA. Very-long-chain acyl-CoA + Malonyl-CoA <=> Very-long-chain 3-oxoacyl-CoA + CO2 + CoA (R10825, EC 2.3.1.199). Catalysed by 3-ketoacyl-CoA synthase: 103866440, 103844277, 103847245, 103848834, 103850550, 103852706, 103843773, 103828479, 103830864, 103834409, 103842643, 103830968, 103846046, 103834530, 103854573, 103840573, 103827956, 103872742, 103842159, 103844626, 103864907, 103847281, 103836419, 103871521, 103829755, 103860447, 103860746, 103864722, 103862332, 103840151.
Very-long-chain 3-oxoacyl-CoA => Very-long-chain (3R)-3-hydroxyacyl-CoA. Very-long-chain (3R)-3-hydroxyacyl-CoA + NADP+ <=> Very-long-chain 3-oxoacyl-CoA + NADPH + H+ (R10826, EC 1.1.1.330). Catalysed by 17beta-estradiol 17-dehydrogenase / very-long-chain 3-oxoacyl-CoA reductase: 103839066, 103829117, 103831198, 103852421.
Very-long-chain (3R)-3-hydroxyacyl-CoA => Very-long-chain trans-2,3-dehydroacyl-CoA. Very-long-chain (3R)-3-hydroxyacyl-CoA <=> Very-long-chain trans-2,3-dehydroacyl-CoA + H2O (R10827, EC 4.2.1.134). Catalysed by very-long-chain (3R)-3-hydroxyacyl-CoA dehydratase: 103846802, 103851552, 103855870.
Very-long-chain trans-2,3-dehydroacyl-CoA => Long-chain acyl-CoA. Very-long-chain acyl-CoA + NADP+ <=> Very-long-chain trans-2,3-dehydroacyl-CoA + NADPH + H+ (R10828, EC 1.3.1.93). Catalysed by very-long-chain enoyl-CoA reductase: 103841442.
Long-chain acyl-CoA => Long-chain fatty acid. Long-chain acyl-CoA + H2O <=> Long-chain fatty acid + CoA (R09450, EC 3.1.2.2). Catalysed by acyl-coenzyme A thioesterase 1/2/4: 103844672, 103853313, 103858865.

Compounds on the reference map, across all species:
Acetyl-CoA; Acyl-CoA; Malonyl-CoA; Butanoyl-CoA; Palmitoyl-CoA; Fatty acid; Hexadecanoic acid; 3-Oxoacyl-CoA; 2,3-Dehydroacyl-CoA; Long-chain fatty acid; (3S)-3-Hydroxyacyl-CoA; trans-2,3-Dehydroacyl-CoA; Lauroyl-CoA; Octanoyl-CoA; Tetradecanoyl-CoA; Long-chain acyl-CoA; 2-trans-Dodecenoyl-CoA; (S)-3-Hydroxyhexadecanoyl-CoA; 3-Oxopalmitoyl-CoA; (S)-3-Hydroxytetradecanoyl-CoA; 3-Oxotetradecanoyl-CoA; (S)-3-Hydroxydodecanoyl-CoA; 3-Oxododecanoyl-CoA; (S)-Hydroxydecanoyl-CoA; 3-Oxodecanoyl-CoA; (S)-3-Hydroxyoctanoyl-CoA; 3-Oxooctanoyl-CoA; (S)-Hydroxyhexanoyl-CoA; 3-Oxohexanoyl-CoA; Hexanoyl-CoA; trans-Hex-2-enoyl-CoA; trans-Hexadec-2-enoyl-CoA; trans-Tetradec-2-enoyl-CoA; Decanoyl-CoA; trans-Dec-2-enoyl-CoA; trans-Oct-2-enoyl-CoA; Very-long-chain acyl-CoA; Very-long-chain 3-oxoacyl-CoA; Very-long-chain (3R)-3-hydroxyacyl-CoA; Very-long-chain trans-2,3-dehydroacyl-CoA

Modules complete in this genome:
Fatty acid elongation in endoplasmic reticulum (M00415)

Related pathways:
Fatty acid degradation; Cutin, suberine and wax biosynthesis
